# Porphyrin metabolism - Blastococcus brunescens
KEGG pathway bbrg00860
Organism: Blastococcus brunescens (Prokaryotes > Bacteria > Actinomycetota > Blastococcus)
Projected from a reference pathway through KEGG orthologs, so not all of it need apply to this organism.
Class: Metabolism > Metabolism of cofactors and vitamins

[Heme biosynthesis, plants and bacteria, glutamate => heme (module M00121, partly present)]
1) L-Glutamate => L-Glutamyl-tRNA(Glu). tRNA(Glu) + L-Glutamate + ATP <=> L-Glutamyl-tRNA(Glu) + Diphosphate + AMP (R05578, EC 6.1.1.17). Catalysed by glutamyl-tRNA synthetase: U6N30_22005.
2) L-Glutamyl-tRNA(Glu) => (S)-4-Amino-5-oxopentanoate. Reaction R04109. No gene is listed for this step.
3) (S)-4-Amino-5-oxopentanoate => 5-Aminolevulinate. Reaction R02272. No gene is listed for this step.
4) 5-Aminolevulinate => Porphobilinogen. 2 5-Aminolevulinate <=> Porphobilinogen + 2 H2O (R00036, EC 4.2.1.24). Catalysed by porphobilinogen synthase: hemB (U6N30_25770).
5) Porphobilinogen => Hydroxymethylbilane. 4 Porphobilinogen + H2O <=> Hydroxymethylbilane + 4 Ammonia (R00084, EC 2.5.1.61). Catalysed by hydroxymethylbilane synthase: hemC (U6N30_25780).
6) Hydroxymethylbilane => Uroporphyrinogen III. Hydroxymethylbilane <=> Uroporphyrinogen III + H2O (R03165, EC 4.2.1.75). Catalysed by uroporphyrinogen-III synthase: U6N30_13040; uroporphyrinogen III methyltransferase / synthase: U6N30_25775.
7) Uroporphyrinogen III => Coproporphyrinogen III. Uroporphyrinogen III <=> Coproporphyrinogen III + 4 CO2 (R03197, EC 4.1.1.37). Catalysed by uroporphyrinogen decarboxylase: hemE (U6N30_18075).
8) Coproporphyrinogen III => Protoporphyrinogen IX. Reaction R03220 or R06895. No gene is listed for this step.
9) Protoporphyrinogen IX => Protoporphyrin. Protoporphyrinogen IX + 3 Oxygen <=> Protoporphyrin + 3 Hydrogen peroxide (R03222, EC 1.3.3.4). Catalysed by protoporphyrinogen/coproporphyrinogen III oxidase: hemG (U6N30_18065).
10) Protoporphyrin => Heme. Protoporphyrin + Fe2+ <=> Heme + 2 H+ (R00310, EC 4.98.1.1). Catalysed by protoporphyrin/coproporphyrin ferrochelatase: U6N30_16765.

[Cobalamin biosynthesis, cobyrinate a,c-diamide => cobalamin (module M00122, partly present)]
1) Cob(II)yrinate a,c diamide => Adenosyl cobyrinate a,c diamide. 2 ATP + 2 Cob(II)yrinate a,c diamide + [Reduced NADPH---hemoprotein reductase] <=> 2 Triphosphate + 2 Adenosyl cobyrinate a,c diamide + [Oxidized NADPH---hemoprotein reductase] (R12184, EC 2.5.1.17). Catalysed by cob(I)alamin adenosyltransferase: U6N30_22580.
2) Adenosyl cobyrinate a,c diamide => Adenosyl cobyrinate hexaamide. Reaction R05225. No gene is listed for this step.
3) Adenosyl cobyrinate hexaamide => Adenosyl cobinamide. ATP + Adenosyl cobyrinate hexaamide + (R)-1-Aminopropan-2-ol <=> ADP + Orthophosphate + Adenosyl cobinamide (R07302, EC 6.3.1.10). Catalysed by adenosylcobinamide-phosphate synthase: U6N30_01260.
4) Adenosyl cobinamide => Adenosyl cobinamide phosphate. Adenosyl cobinamide + ATP <=> Adenosyl cobinamide phosphate + ADP (R05221, EC 2.7.1.156). Catalysed by adenosylcobinamide kinase / adenosylcobinamide-phosphate guanylyltransferase: cobU (U6N30_09785). Alternatively: Adenosyl cobinamide + GTP <=> Adenosyl cobinamide phosphate + GDP (R06558, EC 2.7.1.156). Catalysed by adenosylcobinamide kinase / adenosylcobinamide-phosphate guanylyltransferase: cobU.
  Alternative to steps 3-4: Adenosyl cobyrinate hexaamide => Adenosyl cobinamide phosphate. Adenosyl cobyrinate hexaamide + D-1-Aminopropan-2-ol O-phosphate + ATP <=> Adenosyl cobinamide phosphate + ADP + Orthophosphate (R06529, EC 6.3.1.10). Catalysed by adenosylcobinamide-phosphate synthase: U6N30_01260.
5) Adenosyl cobinamide phosphate => Adenosine-GDP-cobinamide. Adenosyl cobinamide phosphate + GTP <=> Adenosine-GDP-cobinamide + Diphosphate (R05222, EC 2.7.7.62). Catalysed by adenosylcobinamide kinase / adenosylcobinamide-phosphate guanylyltransferase: cobU.
6) New starting compound: Dimethylbenzimidazole => N1-(5-Phospho-alpha-D-ribosyl)-5,6-dimethylbenzimidazole. Reaction R04148. No gene is listed for this step.
7) N1-(5-Phospho-alpha-D-ribosyl)-5,6-dimethylbenzimidazole => alpha-Ribazole. Reaction R04594. No gene is listed for this step.
8) Adenosine-GDP-cobinamide + alpha-Ribazole => Cobamide coenzyme. Cobamide coenzyme + GMP <=> Adenosine-GDP-cobinamide + alpha-Ribazole (R05223, EC 2.7.8.26). Catalysed by adenosylcobinamide-GDP ribazoletransferase: U6N30_01335.

[Heme biosynthesis, bacteria, glutamyl-tRNA => coproporphyrin III => heme (module M00926, partly present)]
1) L-Glutamyl-tRNA(Glu) => (S)-4-Amino-5-oxopentanoate. Reaction R04109. No gene is listed for this step.
2) (S)-4-Amino-5-oxopentanoate => 5-Aminolevulinate. Reaction R02272. No gene is listed for this step.
3) 5-Aminolevulinate => Porphobilinogen. Reaction R00036 (hemB), as in step 4 of module M00121.
4) Porphobilinogen => Hydroxymethylbilane. Reaction R00084 (hemC), as in step 5 of module M00121.
5) Hydroxymethylbilane => Uroporphyrinogen III. Reaction R03165 (U6N30_13040, U6N30_25775), as in step 6 of module M00121.
6) Uroporphyrinogen III => Coproporphyrinogen III. Reaction R03197 (hemE), as in step 7 of module M00121.
7) Coproporphyrinogen III => Coproporphyrin III. Coproporphyrinogen III + 3 Oxygen <=> Coproporphyrin III + 3 Hydrogen peroxide (R04178, EC 1.3.3.15). Catalysed by protoporphyrinogen/coproporphyrinogen III oxidase: hemG.
8) Coproporphyrin III => Fe-coproporphyrin III. Fe-coproporphyrin III + 2 H+ <=> Coproporphyrin III + Fe2+ (R11329, EC 4.99.1.9). Catalysed by protoporphyrin/coproporphyrin ferrochelatase: U6N30_16765.
9) Fe-coproporphyrin III => Heme. Fe-coproporphyrin III + 2 Hydrogen peroxide <=> Heme + 2 CO2 + 4 H2O (R11522, EC 1.3.98.5). Catalysed by hydrogen peroxide-dependent heme synthase: hemQ (U6N30_18025).

[Siroheme biosynthesis, glutamyl-tRNA => siroheme (module M00846, partly present)]
1) L-Glutamyl-tRNA(Glu) => (S)-4-Amino-5-oxopentanoate. Reaction R04109. No gene is listed for this step.
2) (S)-4-Amino-5-oxopentanoate => 5-Aminolevulinate. Reaction R02272. No gene is listed for this step.
3) 5-Aminolevulinate => Porphobilinogen. Reaction R00036 (hemB), as in step 4 of module M00121.
4) Porphobilinogen => Hydroxymethylbilane. Reaction R00084 (hemC), as in step 5 of module M00121.
5) Hydroxymethylbilane => Uroporphyrinogen III. Reaction R03165 (U6N30_13040, U6N30_25775), as in step 6 of module M00121.
6) Uroporphyrinogen III => Precorrin 2. 2 S-Adenosyl-L-methionine + Uroporphyrinogen III <=> 2 S-Adenosyl-L-homocysteine + Precorrin 2 (R03194, EC 2.1.1.107). Catalysed by uroporphyrin-III C-methyltransferase / precorrin-2 dehydrogenase / sirohydrochlorin ferrochelatase: cobA (U6N30_01165); uroporphyrinogen III methyltransferase / synthase: U6N30_25775.
7) Precorrin 2 => Sirohydrochlorin. Precorrin 2 + NAD+ <=> Sirohydrochlorin + NADH + H+ (R03947, EC 1.3.1.76). Catalysed by uroporphyrin-III C-methyltransferase / precorrin-2 dehydrogenase / sirohydrochlorin ferrochelatase: cobA.
8) Sirohydrochlorin => Siroheme. Siroheme + 2 H+ <=> Fe2+ + Sirohydrochlorin (R02864, EC 4.99.1.4). Catalysed by uroporphyrin-III C-methyltransferase / precorrin-2 dehydrogenase / sirohydrochlorin ferrochelatase: cobA.

[Further reactions]
  Cob(I)yrinate a,c diamide => Adenosyl cobyrinate a,c diamide. Cob(I)yrinate a,c diamide + ATP <=> Adenosyl cobyrinate a,c diamide + Triphosphate (R05220, EC 2.5.1.17). Catalysed by cob(I)alamin adenosyltransferase: U6N30_22580.
  Uroporphyrinogen I => Coproporphyrinogen I. Uroporphyrinogen I <=> Coproporphyrinogen I + 4 CO2 (R04972, EC 4.1.1.37). Catalysed by uroporphyrinogen decarboxylase: hemE.
  Protoporphyrin => Magnesium protoporphyrin. ATP + Protoporphyrin + Magnesium cation + H2O <=> ADP + Orthophosphate + Magnesium protoporphyrin + 2 H+ (R03877, EC 6.6.1.1). Catalysed by magnesium chelatase subunit I: U6N30_02950.
  Fe2+ => Fe3+. Oxygen + 4 Fe2+ + 4 H+ <=> 4 Fe3+ + 2 H2O (R00078, EC 1.16.3.1). Catalysed by bacterioferritin: bfr (U6N30_05530); multicopper oxidase: U6N30_12130.
  Heme => Heme O. Heme + H2O + trans,trans-Farnesyl diphosphate <=> Heme O + Diphosphate (R07411, EC 2.5.1.141). Catalysed by heme o synthase: U6N30_17485.
  Heme O => Heme A. Heme O + H2O + 2 Acceptor <=> Heme A + 2 Reduced acceptor (R07412, EC 1.17.99.9). Catalysed by heme a synthase: U6N30_17465.
  Cob(I)alamin => Cobamide coenzyme. ATP + Cob(I)alamin <=> Triphosphate + Cobamide coenzyme (R01492, EC 2.5.1.17). Catalysed by cob(I)alamin adenosyltransferase: U6N30_22580.
  Cobinamide => Adenosyl cobinamide. ATP + Cobinamide <=> Triphosphate + Adenosyl cobinamide (R07268, EC 2.5.1.17). Catalysed by cob(I)alamin adenosyltransferase: U6N30_22580.
